MapMan bin: Lipid metabolism > glycerolipid biosynthesis > phosphatidylcholine
Species: Erigeron canadensis
Database: MapMan bin assignment (PLAZA 5.0)
Identifier: 5.2.5
Parent bin: Lipid metabolism > glycerolipid biosynthesis
Child terms with annotated genes: Lipid metabolism > glycerolipid biosynthesis > phosphatidylcholine > phospho-base N-methyltransferase (1); Lipid metabolism > glycerolipid biosynthesis > phosphatidylcholine > phosphotidyl-base N-methyltransferase (1); Lipid metabolism > glycerolipid biosynthesis > phosphatidylcholine > CTP:phosphorylcholine cytidylyltransferase (2); Lipid metabolism > glycerolipid biosynthesis > phosphatidylcholine > aminoalcohol phosphotransferase (3); Lipid metabolism > glycerolipid biosynthesis > phosphatidylcholine > choline homeostasis (4); Lipid metabolism > glycerolipid biosynthesis > phosphatidylcholine > acyl-CoA:lysophosphatidylcholine acyltransferase (2); Lipid metabolism > glycerolipid biosynthesis > phosphatidylcholine > phosphatidylcholine:diacylglycerol cholinephosphotransferase (PDCT) (1)

Lipid metabolism > glycerolipid biosynthesis > phosphatidylcholine > phospho-base N-methyltransferase (1):
- ECA238G4024

Lipid metabolism > glycerolipid biosynthesis > phosphatidylcholine > phosphotidyl-base N-methyltransferase (1):
ECA246G0776

Lipid metabolism > glycerolipid biosynthesis > phosphatidylcholine > CTP:phosphorylcholine cytidylyltransferase (2):
- ECA233G5405
- ECA238G1163

Lipid metabolism > glycerolipid biosynthesis > phosphatidylcholine > aminoalcohol phosphotransferase (3):
- ECA232G3768
- ECA233G5252
- ECA238G1707

Lipid metabolism > glycerolipid biosynthesis > phosphatidylcholine > choline homeostasis (4):
- ECA232G2022
- ECA232G0753
- ECA246G2580
- ECA240G2461

Lipid metabolism > glycerolipid biosynthesis > phosphatidylcholine > acyl-CoA:lysophosphatidylcholine acyltransferase (2):
ECA233G1009, ECA246G0929

Lipid metabolism > glycerolipid biosynthesis > phosphatidylcholine > phosphatidylcholine:diacylglycerol cholinephosphotransferase (PDCT) (1):
- ECA232G2164
